# ITGA4_ITGB1
Organism: Danio rerio

Receptors in cell-cell communication lists:
vcam1b: listed by CellChatDB; VCAM signalling; cell-cell contact; KEGG: mmu04514